Putrescine biosynthesis via agmatine pathway in Cedecea neteri

Class: Amine and polyamine biosynthesis. Proteins placed by automatic annotation (unreviewed entries).

Sub-pathway: putrescine from agmatine
Step 1 of 1: agmatinase (EC 3.5.3.11). Genes: speB (JT31_15835, A0A089UDL3)
  agmatine + H2O = urea + putrescine [RHEA:13929]
